Tyrosine metabolism - Dactylosporangium sp. AC04546
KEGG pathway dact00350
Organism: Dactylosporangium sp. AC04546 (Prokaryotes > Bacteria > Actinomycetota > Dactylosporangium)
Projected from a reference pathway through KEGG orthologs, so not all of it need apply to this organism.
Only part of this genome's gene assignments is listed here.
Class: Metabolism > Amino acid metabolism

[Reactions]
L-Tyrosine <=> 3-(4-Hydroxyphenyl)pyruvate. L-Tyrosine + 2-Oxoglutarate <=> 3-(4-Hydroxyphenyl)pyruvate + L-Glutamate (R00734, EC 2.6.1.1). Catalysed by aspartate aminotransferase: KZZ52_31830.
4-Fumarylacetoacetate => Acetoacetate + Fumarate. Acetoacetate + Fumarate <=> 4-Fumarylacetoacetate + H2O (R01364, EC 3.7.1.2). Catalysed by fumarylacetoacetase: fahA (KZZ52_01450).
3,4-Dihydroxyphenylethyleneglycol <=> 3,4-Dihydroxymandelaldehyde. 3,4-Dihydroxyphenylethyleneglycol + NAD+ <=> 3,4-Dihydroxymandelaldehyde + NADH + H+ (R04880, EC 1.1.1.1). Catalysed by S-(hydroxymethyl)glutathione dehydrogenase / alcohol dehydrogenase: KZZ52_48895; acetaldehyde dehydrogenase / alcohol dehydrogenase: adhE (KZZ52_31580).
